Meier-Gorlin syndrome 5
Mus musculus, Rat Genome Database disease ontology annotations

A Meier-Gorlin syndrome that has material basis in homozygous or compound heterozygous mutation in the CDC6 gene on chromosome 17q21.

Identifier: DOID:0080516
Synonyms: MGORS5
Parent terms: is a autosomal recessive disease; is a Meier-Gorlin syndrome
Evidence codes: ISO sequence orthology

Genes annotated directly (1):
- Cdc6 (cell division cycle 6): ISO from OMIM; ISO from ClinVar PMID:25741868
